2-dehydro-3-deoxy-D-gluconate degradation in Photorhabdus australis subsp. thailandensis

Class: Carbohydrate acid metabolism. Proteins placed by automatic annotation (unreviewed entries).

Sub-pathway: D-glyceraldehyde 3-phosphate and pyruvate from 2-dehydro-3-deoxy-D-gluconate
Step 2 of 2: 2-dehydro-3-deoxy-phosphogluconate aldolase (EC 4.1.2.14); 2-dehydro-3-deoxy-phosphogluconate/2-dehydro-3-deoxy-6-phosphogalactonate aldolase (EC 4.1.2.55). Genes: eda (Ppb6_00569, A0A1C0U8L5)
  2-dehydro-3-deoxy-6-phospho-D-gluconate = D-glyceraldehyde 3-phosphate + pyruvate [RHEA:17089]
